Organism: Rubripirellula reticaptiva. Proteins placed by automatic annotation (unreviewed entries).

Member: glucose-6-phosphate isomerase (EC 5.3.1.9). Genes: pgi (Poly59_47590, A0A5C6EHI3)
  alpha-D-glucose 6-phosphate = beta-D-fructose 6-phosphate [RHEA:11816]
Member: triose-phosphate isomerase (EC 5.3.1.1). Genes: tpiA (Poly59_06020, A0A5C6FBN6)
  D-glyceraldehyde 3-phosphate = dihydroxyacetone phosphate [RHEA:18585]
Member: phosphoenolpyruvate carboxykinase (ATP) (EC 4.1.1.49). Genes: pckA (Poly59_45900, A0A5C6EKC6)
  oxaloacetate + ATP = phosphoenolpyruvate + ADP + CO2 [RHEA:18617]
Member: pyruvate carboxylase (EC 6.4.1.1). Genes: cfiB (Poly59_36560, A0A5C6EGT7)
  hydrogencarbonate + pyruvate + ATP = oxaloacetate + ADP + phosphate + H(+) [RHEA:20844]

Pathway: gluconeogenesis (carbohydrate biosynthesis) in Rubripirellula reticaptiva.
